# RNA polymerase - Actinia tenebrosa (Australian red waratah sea anemone)
KEGG pathway aten03020
Organism: Actinia tenebrosa (Australian red waratah sea anemone) (Eukaryotes > Animals > other Eumetazoa > Cnidarians)
The steps and any description are KEGG's general ones. This genome's genes are matched to them by orthology.
Class: Genetic Information Processing > Transcription

## Genes
- 116288281: DNA-directed RNA polymerase I subunit RPA49-like [K03005]
- 116289275: DNA-directed RNA polymerase I subunit RPA12-like [K03000]
- 116290573: DNA-directed RNA polymerase II subunit GRINL1A-like [K21987]
- 116293415: DNA-directed RNA polymerase I subunit RPA2-like [K03002; EC 2.7.7.6]
- 116293938: DNA-directed RNA polymerases I, II, and III subunit RPABC3-like [K03016]
- 116295134: DNA-directed RNA polymerase III subunit RPC10-like [K03019]
- 116295526: DNA-directed RNA polymerase II subunit RPB1-like [K03006; EC 2.7.7.6]
- 116296750: DNA-directed RNA polymerase III subunit RPC4-like [K03026]
- 116296903: DNA-directed RNA polymerase II subunit RPB3-like [K03011]
- 116297211: DNA-directed RNA polymerase II subunit RPB2 [K03010; EC 2.7.7.6]
- 116297559: DNA-directed RNA polymerases I, II, and III subunit RPABC2-like [K03014]
- 116297590: DNA-directed RNA polymerases I and III subunit RPAC2-like [K03020]
- 116298728: DNA-directed RNA polymerase I subunit RPA43-like [K03004]
- 116299402: DNA-directed RNA polymerase III subunit RPC1-like [K03018; EC 2.7.7.6]
- 116299965: DNA-directed RNA polymerase III subunit RPC7-like [K03024]
- 116300163: DNA-directed RNA polymerase II subunit RPB9-like [K03017]
- 116301154: DNA-directed RNA polymerase III subunit RPC3-like [K03023]
- 116302197: DNA-directed RNA polymerase III subunit RPC5-like [K14721]
- 116302262: DNA-directed RNA polymerase I subunit RPA1-like [K02999; EC 2.7.7.6]
- 116302734: DNA-directed RNA polymerase III subunit RPC6-like [K03025]
- 116303625: DNA-directed RNA polymerase II subunit RPB11-a-like [K03008]
- 116303804: DNA-directed RNA polymerase II subunit RPB7 [K03015]
- 116304346: DNA-directed RNA polymerase III subunit RPC8-like [K03022]
- 116304453: DNA-directed RNA polymerase III subunit RPC2-like isoform X1 [K03021; EC 2.7.7.6]
- 116305982: DNA-directed RNA polymerase II subunit RPB4-like [K03012]
- 116308381: DNA-directed RNA polymerases I, II, and III subunit RPABC1 [K03013]
- 116308735: DNA-directed RNA polymerases I and III subunit RPAC1-like [K03027]
